One subsystem of AGORA2 Bacillus velezensis L H15, a genome-scale metabolic model of Bacillus velezensis L H15, version 2.01: 144 reactions and 27 genes (part 2 of 2).

- 12-methyl-trans-tridec-2-enoyl-ACP + H+ + NADH → 12-methyl-tridecanoyl-ACP + NAD+ in the cytosol. 12-methyl-trans-tridec-2-enoyl-ACPNAD+ oxidoreductase (A-specific) (EC 1.3.1.9), encoded by Bacillus_velezensis_L_H15__.RAST.CDS.1121.
- H+ + NADH + trans-Tetradec-2-enoyl-[acyl-carrier protein] → Myristoyl-ACP (n-C14:0ACP) + NAD+ in the cytosol. enoyl-[acyl-carrier-protein] reductase (NADH) (n-C14:0) (EC 1.3.1.9), encoded by Bacillus_velezensis_L_H15__.RAST.CDS.1121.
- H+ + Malonyl-[acyl-carrier protein] + Myristoyl-ACP (n-C14:0ACP) → 3-Oxohexadecanoyl-[acyl-carrier protein] + acyl carrier protein + CO2 in the cytosol. 3-oxoacyl-[acyl-carrier-protein] synthase (n-C16:0) (EC 2.3.1.41), encoded by (Bacillus_velezensis_L_H15__.RAST.CDS.977 or Bacillus_velezensis_L_H15__.RAST.CDS.1078) and (Bacillus_velezensis_L_H15__.RAST.CDS.1079 or Bacillus_velezensis_L_H15__.RAST.CDS.541).
- 3-Oxohexadecanoyl-[acyl-carrier protein] + H+ + NADPH ⇌ R-3-hydroxypalmitoyl-[acyl-carrier protein] + NADP+ in the cytosol. 3-oxoacyl-[acyl-carrier-protein] reductase (n-C16:0) (EC 1.1.1.100), encoded by Bacillus_velezensis_L_H15__.RAST.CDS.2755 or Bacillus_velezensis_L_H15__.RAST.CDS.1576 or Bacillus_velezensis_L_H15__.RAST.CDS.3603 or Bacillus_velezensis_L_H15__.RAST.CDS.3607 or Bacillus_velezensis_L_H15__.RAST.CDS.2298 or Bacillus_velezensis_L_H15__.RAST.CDS.3020 or Bacillus_velezensis_L_H15__.RAST.CDS.1940.
- H+ + NADPH + trans-Tetradec-2-enoyl-[acyl-carrier protein] → Myristoyl-ACP (n-C14:0ACP) + NADP+ in the cytosol. enoyl-[acyl-carrier-protein] reductase (NADPH) (n-C14:0) (EC 1.3.1.10), encoded by Bacillus_velezensis_L_H15__.RAST.CDS.810.
- 14-methyl-trans-pentadec-2-enoyl-ACP + H+ + NADPH → 14-methyl-pentadecanoyl-ACP + NADP+ in the cytosol. 14mtpentdec2eACP[c][e]:nad[c]P+ oxidoreductase (A-specific) (EC 1.3.1.10), encoded by Bacillus_velezensis_L_H15__.RAST.CDS.810.
- 14-methyl-trans-pentadec-2-enoyl-ACP + H+ + NADH → 14-methyl-pentadecanoyl-ACP + NAD+ in the cytosol. 14-methyl-trans-pentadec-2-enoyl-ACPNAD+ oxidoreductase (A-specific) (EC 1.3.1.9), encoded by Bacillus_velezensis_L_H15__.RAST.CDS.1121.
- H+ + NADH + trans-Hexadec-2-enoyl-[acyl-carrier protein] → NAD+ + Palmitoyl-ACP (n-C16:0ACP) in the cytosol. enoyl-[acyl-carrier-protein] reductase (NADH) (n-C16:0) (EC 1.3.1.9), encoded by Bacillus_velezensis_L_H15__.RAST.CDS.1121.
- H+ + Malonyl-[acyl-carrier protein] + Palmitoyl-ACP (n-C16:0ACP) → 3-Oxooctadecanoyl-[acyl-carrier protein] + acyl carrier protein + CO2 in the cytosol. 3-oxoacyl-[acyl-carrier-protein] synthase (n-C18:0) (EC 2.3.1.41), encoded by (Bacillus_velezensis_L_H15__.RAST.CDS.977 or Bacillus_velezensis_L_H15__.RAST.CDS.1078) and (Bacillus_velezensis_L_H15__.RAST.CDS.1079 or Bacillus_velezensis_L_H15__.RAST.CDS.541).
- 3-Oxooctadecanoyl-[acyl-carrier protein] + H+ + NADPH ⇌ (R)-3-Hydroxyoctadecanoyl-[acyl-carrier protein] + NADP+ in the cytosol. 3-oxoacyl-[acyl-carrier-protein] reductase (n-C18:0) (EC 1.1.1.100), encoded by Bacillus_velezensis_L_H15__.RAST.CDS.2755 or Bacillus_velezensis_L_H15__.RAST.CDS.1576 or Bacillus_velezensis_L_H15__.RAST.CDS.3603 or Bacillus_velezensis_L_H15__.RAST.CDS.3607 or Bacillus_velezensis_L_H15__.RAST.CDS.2298 or Bacillus_velezensis_L_H15__.RAST.CDS.3020 or Bacillus_velezensis_L_H15__.RAST.CDS.1940.
- H+ + NADPH + trans-Hexadec-2-enoyl-[acyl-carrier protein] → NADP+ + Palmitoyl-ACP (n-C16:0ACP) in the cytosol. enoyl-[acyl-carrier-protein] reductase (NADPH) (n-C16:0) (EC 1.3.1.10), encoded by Bacillus_velezensis_L_H15__.RAST.CDS.810.
- H+ + NADH + trans-octadec-2-enoyl-[acyl-carrier protein] → NAD+ + Octadecanoyl-ACP (n-C18:0ACP) in the cytosol. enoyl-[acyl-carrier-protein] reductase (NADH) (n-C18:0) (EC 1.3.1.9), encoded by Bacillus_velezensis_L_H15__.RAST.CDS.1121.
- H+ + NADPH + trans-octadec-2-enoyl-[acyl-carrier protein] → NADP+ + Octadecanoyl-ACP (n-C18:0ACP) in the cytosol. enoyl-[acyl-carrier-protein] reductase (NADPH) (n-C18:0) (EC 1.3.1.10), encoded by Bacillus_velezensis_L_H15__.RAST.CDS.810.
- But-2-enoyl-[acyl-carrier protein] + H+ + NADH → Butyryl-ACP (n-C4:0ACP) + NAD+ in the cytosol. enoyl-[acyl-carrier-protein] reductase (NADH) (n-C4:0) (EC 1.3.1.9), encoded by Bacillus_velezensis_L_H15__.RAST.CDS.1121.
- Butyryl-ACP (n-C4:0ACP) + H+ + Malonyl-[acyl-carrier protein] → 3-Oxohexanoyl-[acyl-carrier protein] + acyl carrier protein + CO2 in the cytosol. 3-oxoacyl-[acyl-carrier-protein] synthase (n-C6:0) (EC 2.3.1.41), encoded by (Bacillus_velezensis_L_H15__.RAST.CDS.1078 or Bacillus_velezensis_L_H15__.RAST.CDS.977) and (Bacillus_velezensis_L_H15__.RAST.CDS.541 or Bacillus_velezensis_L_H15__.RAST.CDS.1079).
- 3-Oxohexanoyl-[acyl-carrier protein] + H+ + NADPH ⇌ (R)-3-Hydroxyhexanoyl-[acyl-carrier protein] + NADP+ in the cytosol. 3-oxoacyl-[acyl-carrier-protein] reductase (n-C6:0) (EC 1.1.1.100), encoded by Bacillus_velezensis_L_H15__.RAST.CDS.3020 or Bacillus_velezensis_L_H15__.RAST.CDS.1940 or Bacillus_velezensis_L_H15__.RAST.CDS.1576 or Bacillus_velezensis_L_H15__.RAST.CDS.2755 or Bacillus_velezensis_L_H15__.RAST.CDS.3607 or Bacillus_velezensis_L_H15__.RAST.CDS.2298 or Bacillus_velezensis_L_H15__.RAST.CDS.3603.
- But-2-enoyl-[acyl-carrier protein] + H+ + NADPH → Butyryl-ACP (n-C4:0ACP) + NADP+ in the cytosol. enoyl-[acyl-carrier-protein] reductase (NADPH) (n-C4:0) (EC 1.3.1.10), encoded by Bacillus_velezensis_L_H15__.RAST.CDS.810.
- 4-methyl-trans-pent-2-enoyl-ACP + H+ + NADPH → 4-methyl-pentanoyl-ACP + NADP+ in the cytosol. 4mtpent2eACP[c][e]:nad[c]P+ oxidoreductase (A-specific) (EC 1.3.1.10), encoded by Bacillus_velezensis_L_H15__.RAST.CDS.810.
- 4-methyl-pentanoyl-ACP + H+ + Malonyl-[acyl-carrier protein] → 6-methyl-3-oxo-heptanoyl-ACP + acyl carrier protein + CO2 in the cytosol. 4-methyl-pentanoyl-ACPmalonyl-[acyl-carrier-protein] C-acyltransferase (decarboxylating) (EC 2.3.1.41), encoded by (Bacillus_velezensis_L_H15__.RAST.CDS.541 or Bacillus_velezensis_L_H15__.RAST.CDS.1079) and (Bacillus_velezensis_L_H15__.RAST.CDS.977 or Bacillus_velezensis_L_H15__.RAST.CDS.1078).
- 6-methyl-3-oxo-heptanoyl-ACP + H+ + NADPH ⇌ 6-methyl-3-hydroxy-heptanoyl-ACP + NADP+ in the cytosol. 6-methyl-3-oxo-heptanoyl-ACPNADP+ oxidoreductase (EC 1.1.1.100), encoded by Bacillus_velezensis_L_H15__.RAST.CDS.1576 or Bacillus_velezensis_L_H15__.RAST.CDS.2755 or Bacillus_velezensis_L_H15__.RAST.CDS.3607 or Bacillus_velezensis_L_H15__.RAST.CDS.2298 or Bacillus_velezensis_L_H15__.RAST.CDS.3603 or Bacillus_velezensis_L_H15__.RAST.CDS.3020 or Bacillus_velezensis_L_H15__.RAST.CDS.1940.
- 4-methyl-trans-pent-2-enoyl-ACP + H+ + NADH → 4-methyl-pentanoyl-ACP + NAD+ in the cytosol. 4-methyl-trans-pent-2-enoyl-ACPNAD+ oxidoreductase (A-specific) (EC 1.3.1.9), encoded by Bacillus_velezensis_L_H15__.RAST.CDS.1121.
- H+ + NADH + trans-Hex-2-enoyl-[acyl-carrier protein] → Hexanoyl-ACP (n-C6:0ACP) + NAD+ in the cytosol. enoyl-[acyl-carrier-protein] reductase (NADH) (n-C6:0) (EC 1.3.1.9), encoded by Bacillus_velezensis_L_H15__.RAST.CDS.1121.
- H+ + Hexanoyl-ACP (n-C6:0ACP) + Malonyl-[acyl-carrier protein] → 3-Oxooctanoyl-[acyl-carrier protein] + acyl carrier protein + CO2 in the cytosol. 3-oxoacyl-[acyl-carrier-protein] synthase (n-C8:0) (EC 2.3.1.41), encoded by (Bacillus_velezensis_L_H15__.RAST.CDS.1078 or Bacillus_velezensis_L_H15__.RAST.CDS.977) and (Bacillus_velezensis_L_H15__.RAST.CDS.541 or Bacillus_velezensis_L_H15__.RAST.CDS.1079).
- 3-Oxooctanoyl-[acyl-carrier protein] + H+ + NADPH ⇌ (R)-3-Hydroxyoctanoyl-[acyl-carrier protein] + NADP+ in the cytosol. 3-oxoacyl-[acyl-carrier-protein] reductase (n-C8:0) (EC 1.1.1.100), encoded by Bacillus_velezensis_L_H15__.RAST.CDS.1576 or Bacillus_velezensis_L_H15__.RAST.CDS.2755 or Bacillus_velezensis_L_H15__.RAST.CDS.2298 or Bacillus_velezensis_L_H15__.RAST.CDS.3607 or Bacillus_velezensis_L_H15__.RAST.CDS.3603 or Bacillus_velezensis_L_H15__.RAST.CDS.3020 or Bacillus_velezensis_L_H15__.RAST.CDS.1940.
- H+ + NADPH + trans-Hex-2-enoyl-[acyl-carrier protein] → Hexanoyl-ACP (n-C6:0ACP) + NADP+ in the cytosol. enoyl-[acyl-carrier-protein] reductase (NADPH) (n-C6:0) (EC 1.3.1.10), encoded by Bacillus_velezensis_L_H15__.RAST.CDS.810.
- 6-methyl-trans-hept-2-enoyl-ACP + H+ + NADPH → 6-methyl-heptanoyl-ACP + NADP+ in the cytosol. 6mthept2eACP[c][e]:nad[c]P+ oxidoreductase (A-specific) (EC 1.3.1.10), encoded by Bacillus_velezensis_L_H15__.RAST.CDS.810.
- 6-methyl-heptanoyl-ACP + H+ + Malonyl-[acyl-carrier protein] → 8-methyl-3-oxo-nonanoyl-ACP + acyl carrier protein + CO2 in the cytosol. 6-methyl-heptanoyl-ACPmalonyl-[acyl-carrier-protein] C-acyltransferase (decarboxylating) (EC 2.3.1.41), encoded by (Bacillus_velezensis_L_H15__.RAST.CDS.1079 or Bacillus_velezensis_L_H15__.RAST.CDS.541) and (Bacillus_velezensis_L_H15__.RAST.CDS.977 or Bacillus_velezensis_L_H15__.RAST.CDS.1078).
- 8-methyl-3-oxo-nonanoyl-ACP + H+ + NADPH ⇌ 8-methyl-3-hydroxy-nonanoyl-ACP + NADP+ in the cytosol. 8-methyl-3-oxo-nonanoyl-ACPNADP+ oxidoreductase (EC 1.1.1.100), encoded by Bacillus_velezensis_L_H15__.RAST.CDS.3607 or Bacillus_velezensis_L_H15__.RAST.CDS.2298 or Bacillus_velezensis_L_H15__.RAST.CDS.3603 or Bacillus_velezensis_L_H15__.RAST.CDS.1576 or Bacillus_velezensis_L_H15__.RAST.CDS.2755 or Bacillus_velezensis_L_H15__.RAST.CDS.1940 or Bacillus_velezensis_L_H15__.RAST.CDS.3020.
- 6-methyl-trans-hept-2-enoyl-ACP + H+ + NADH → 6-methyl-heptanoyl-ACP + NAD+ in the cytosol. 6-methyl-trans-hept-2-enoyl-ACPNAD+ oxidoreductase (A-specific) (EC 1.3.1.9), encoded by Bacillus_velezensis_L_H15__.RAST.CDS.1121.
- H+ + NADH + trans-Oct-2-enoyl-[acyl-carrier protein] → NAD+ + Octanoyl-ACP (n-C8:0ACP) in the cytosol. enoyl-[acyl-carrier-protein] reductase (NADH) (n-C8:0) (EC 1.3.1.9), encoded by Bacillus_velezensis_L_H15__.RAST.CDS.1121.
- H+ + Malonyl-[acyl-carrier protein] + Octanoyl-ACP (n-C8:0ACP) → 3-Oxodecanoyl-[acyl-carrier protein] + acyl carrier protein + CO2 in the cytosol. 3-oxoacyl-[acyl-carrier-protein] synthase (n-C10:0) (EC 2.3.1.41), encoded by (Bacillus_velezensis_L_H15__.RAST.CDS.1079 or Bacillus_velezensis_L_H15__.RAST.CDS.541) and (Bacillus_velezensis_L_H15__.RAST.CDS.1078 or Bacillus_velezensis_L_H15__.RAST.CDS.977).
- 3-Oxodecanoyl-[acyl-carrier protein] + H+ + NADPH ⇌ (R)-3-Hydroxydecanoyl-[acyl-carrier protein] + NADP+ in the cytosol. 3-oxoacyl-[acyl-carrier-protein] reductase (n-C10:0) (EC 1.1.1.100), encoded by Bacillus_velezensis_L_H15__.RAST.CDS.1940 or Bacillus_velezensis_L_H15__.RAST.CDS.3020 or Bacillus_velezensis_L_H15__.RAST.CDS.3603 or Bacillus_velezensis_L_H15__.RAST.CDS.2298 or Bacillus_velezensis_L_H15__.RAST.CDS.3607 or Bacillus_velezensis_L_H15__.RAST.CDS.2755 or Bacillus_velezensis_L_H15__.RAST.CDS.1576.
- H+ + NADPH + trans-Oct-2-enoyl-[acyl-carrier protein] → NADP+ + Octanoyl-ACP (n-C8:0ACP) in the cytosol. enoyl-[acyl-carrier-protein] reductase (NADPH) (n-C8:0) (EC 1.3.1.10), encoded by Bacillus_velezensis_L_H15__.RAST.CDS.810.
- 8-methyl-trans-non-2-enoyl-ACP + H+ + NADPH → 8-methyl-nonanoyl-ACP + NADP+ in the cytosol. 8mtnon2eACP[c][e]:nad[c]P+ oxidoreductase (A-specific) (EC 1.3.1.10), encoded by Bacillus_velezensis_L_H15__.RAST.CDS.810.
- 8-methyl-nonanoyl-ACP + H+ + Malonyl-[acyl-carrier protein] → 10-methyl-3-oxo-undecanoyl-ACP + acyl carrier protein + CO2 in the cytosol. 8-methyl-nonanoyl-ACPmalonyl-[acyl-carrier-protein] C-acyltransferase (decarboxylating) (EC 2.3.1.41), encoded by (Bacillus_velezensis_L_H15__.RAST.CDS.541 or Bacillus_velezensis_L_H15__.RAST.CDS.1079) and (Bacillus_velezensis_L_H15__.RAST.CDS.977 or Bacillus_velezensis_L_H15__.RAST.CDS.1078).
- 10-methyl-3-oxo-undecanoyl-ACP + H+ + NADPH ⇌ 10-methyl-3-hydroxy-undecanoyl-ACP + NADP+ in the cytosol. 10-methyl-3-oxo-undecanoyl-ACPNADP+ oxidoreductase (EC 1.1.1.100), encoded by Bacillus_velezensis_L_H15__.RAST.CDS.3020 or Bacillus_velezensis_L_H15__.RAST.CDS.1940 or Bacillus_velezensis_L_H15__.RAST.CDS.1576 or Bacillus_velezensis_L_H15__.RAST.CDS.2755 or Bacillus_velezensis_L_H15__.RAST.CDS.3607 or Bacillus_velezensis_L_H15__.RAST.CDS.2298 or Bacillus_velezensis_L_H15__.RAST.CDS.3603.
- 8-methyl-trans-non-2-enoyl-ACP + H+ + NADH → 8-methyl-nonanoyl-ACP + NAD+ in the cytosol. 8-methyl-trans-non-2-enoyl-ACPNAD+ oxidoreductase (A-specific) (EC 1.3.1.9), encoded by Bacillus_velezensis_L_H15__.RAST.CDS.1121.
- 2-Methylprop-2-enoyl-CoA + H2O → (S)-3-Hydroxyisobutyryl-CoA in the cytosol. 3-hydroxyacyl-CoA dehydratase (3-hydroxyisobutyryl-CoA) (EC 4.2.1.17), encoded by Bacillus_velezensis_L_H15__.RAST.CDS.1762 or Bacillus_velezensis_L_H15__.RAST.CDS.942 or Bacillus_velezensis_L_H15__.RAST.CDS.1904 or Bacillus_velezensis_L_H15__.RAST.CDS.2674 or Bacillus_velezensis_L_H15__.RAST.CDS.2288.
- 2-methylcrotonoyl-CoA(4-) + H2O ⇌ (2S,3S)-3-hydroxy-2-methylbutanoyl-CoA(4-) in the cytosol. 2-Methylprop-2-enoyl-CoA (2-Methylbut-2-enoyl-CoA) (EC 4.2.1.17), encoded by (Bacillus_velezensis_L_H15__.RAST.CDS.942 or Bacillus_velezensis_L_H15__.RAST.CDS.1762 or Bacillus_velezensis_L_H15__.RAST.CDS.2288 or Bacillus_velezensis_L_H15__.RAST.CDS.2674 or Bacillus_velezensis_L_H15__.RAST.CDS.1904) or Bacillus_velezensis_L_H15__.RAST.CDS.3088.
- (2S,3S)-3-hydroxy-2-methylbutanoyl-CoA(4-) + NAD+ ⇌ 2-methylacetoacetyl-CoA(4-) + H+ + NADH in the cytosol. 3-hydroxyacyl-CoA dehydrogenase (2-Methylacetoacetyl-CoA) (EC 1.1.1.35), encoded by Bacillus_velezensis_L_H15__.RAST.CDS.3088 and Bacillus_velezensis_L_H15__.RAST.CDS.3088.
- ATP + CoA + tetradecanoate (n-C14:0) → AMP + Diphosphate + Tetradecanoyl-CoA (n-C14:0CoA) in the cytosol. Fatty-Acid- Coenzyme A Ligase (Tetradecanoate) (EC 6.2.1.3), encoded by Bacillus_velezensis_L_H15__.RAST.CDS.2676 or Bacillus_velezensis_L_H15__.RAST.CDS.390 or Bacillus_velezensis_L_H15__.RAST.CDS.1884 or Bacillus_velezensis_L_H15__.RAST.CDS.994 or Bacillus_velezensis_L_H15__.RAST.CDS.1885 or Bacillus_velezensis_L_H15__.RAST.CDS.2299 or Bacillus_velezensis_L_H15__.RAST.CDS.1908 or Bacillus_velezensis_L_H15__.RAST.CDS.985.
- ATP + CoA + Hexadecanoate (n-C16:0) → AMP + Palmitoyl-CoA (n-C16:0CoA) + Diphosphate in the cytosol. C160 Fatty Acid Activation (EC 6.2.1.3), encoded by Bacillus_velezensis_L_H15__.RAST.CDS.1908 or Bacillus_velezensis_L_H15__.RAST.CDS.985 or Bacillus_velezensis_L_H15__.RAST.CDS.2299 or Bacillus_velezensis_L_H15__.RAST.CDS.1885 or Bacillus_velezensis_L_H15__.RAST.CDS.994 or Bacillus_velezensis_L_H15__.RAST.CDS.2676 or Bacillus_velezensis_L_H15__.RAST.CDS.1884 or Bacillus_velezensis_L_H15__.RAST.CDS.390.
- ATP + CoA + Hexadecenoate (n-C16:1) ⇌ AMP + Hexadecenoyl-CoA (n-C16:1CoA) + Diphosphate in the cytosol. Fatty-Acid- Coenzyme A Ligase (Hexadecenoate), encoded by Bacillus_velezensis_L_H15__.RAST.CDS.390 or Bacillus_velezensis_L_H15__.RAST.CDS.2676 or Bacillus_velezensis_L_H15__.RAST.CDS.1884 or Bacillus_velezensis_L_H15__.RAST.CDS.994 or Bacillus_velezensis_L_H15__.RAST.CDS.1885 or Bacillus_velezensis_L_H15__.RAST.CDS.2299 or Bacillus_velezensis_L_H15__.RAST.CDS.1908 or Bacillus_velezensis_L_H15__.RAST.CDS.985.
- ATP + CoA + octadecanoate (n-C18:0) → AMP + Diphosphate + Stearoyl-CoA (n-C18:0CoA) in the cytosol. C180 Fatty Acid Activation (EC 6.2.1.3), encoded by Bacillus_velezensis_L_H15__.RAST.CDS.2676 or Bacillus_velezensis_L_H15__.RAST.CDS.1884 or Bacillus_velezensis_L_H15__.RAST.CDS.390 or Bacillus_velezensis_L_H15__.RAST.CDS.994 or Bacillus_velezensis_L_H15__.RAST.CDS.2299 or Bacillus_velezensis_L_H15__.RAST.CDS.1908 or Bacillus_velezensis_L_H15__.RAST.CDS.985 or Bacillus_velezensis_L_H15__.RAST.CDS.1885.
- ATP + CoA + octadecenoate (n-C18:1) → AMP + Octadecenoyl-CoA (n-C18:1CoA) + Diphosphate in the cytosol. C181 Fatty Acid Activation (EC 6.2.1.3), encoded by Bacillus_velezensis_L_H15__.RAST.CDS.2676 or Bacillus_velezensis_L_H15__.RAST.CDS.1884 or Bacillus_velezensis_L_H15__.RAST.CDS.390 or Bacillus_velezensis_L_H15__.RAST.CDS.994 or Bacillus_velezensis_L_H15__.RAST.CDS.2299 or Bacillus_velezensis_L_H15__.RAST.CDS.985 or Bacillus_velezensis_L_H15__.RAST.CDS.1908 or Bacillus_velezensis_L_H15__.RAST.CDS.1885.
- ATP + CoA + Fatty acid (Anteiso-C15:0) ⇌ fa4coa,Anteiso-C15:0 CoA Anteisopentadecanoyl-CoA + AMP + Diphosphate in the cytosol. fatty-acid--CoA ligase (ANTEISO15) (EC 6.2.1.3), encoded by Bacillus_velezensis_L_H15__.RAST.CDS.1885 or Bacillus_velezensis_L_H15__.RAST.CDS.2299 or Bacillus_velezensis_L_H15__.RAST.CDS.985 or Bacillus_velezensis_L_H15__.RAST.CDS.1908 or Bacillus_velezensis_L_H15__.RAST.CDS.2676 or Bacillus_velezensis_L_H15__.RAST.CDS.390 or Bacillus_velezensis_L_H15__.RAST.CDS.1884 or Bacillus_velezensis_L_H15__.RAST.CDS.994.
- ATP + CoA + Fatty acid (Anteiso-C17:0) ⇌ fa12coa,Anteiso-C17:0 CoA Anteisoheptadecanoyl-CoA + AMP + Diphosphate in the cytosol. fatty-acid--CoA ligase (ANTEISO17) (EC 6.2.1.3), encoded by Bacillus_velezensis_L_H15__.RAST.CDS.2676 or Bacillus_velezensis_L_H15__.RAST.CDS.390 or Bacillus_velezensis_L_H15__.RAST.CDS.1884 or Bacillus_velezensis_L_H15__.RAST.CDS.994 or Bacillus_velezensis_L_H15__.RAST.CDS.2299 or Bacillus_velezensis_L_H15__.RAST.CDS.985 or Bacillus_velezensis_L_H15__.RAST.CDS.1908 or Bacillus_velezensis_L_H15__.RAST.CDS.1885.
- ATP + CoA + Fatty acid (Iso-C14:0) ⇌ AMP + fa1coa,Iso-C14:0 CoA Isotetradecanoyl-CoA + Diphosphate in the cytosol. fatty-acid--CoA ligase (ISO14) (EC 6.2.1.3), encoded by Bacillus_velezensis_L_H15__.RAST.CDS.390 or Bacillus_velezensis_L_H15__.RAST.CDS.2676 or Bacillus_velezensis_L_H15__.RAST.CDS.1884 or Bacillus_velezensis_L_H15__.RAST.CDS.994 or Bacillus_velezensis_L_H15__.RAST.CDS.1885 or Bacillus_velezensis_L_H15__.RAST.CDS.2299 or Bacillus_velezensis_L_H15__.RAST.CDS.1908 or Bacillus_velezensis_L_H15__.RAST.CDS.985.
- ATP + CoA + Fatty acid (Iso-C15:0) ⇌ AMP + fa3coa,Iso-C15:0 CoA Isopentadecanoyl-CoA + Diphosphate in the cytosol. fatty-acid--CoA ligase (ISO15) (EC 6.2.1.3), encoded by Bacillus_velezensis_L_H15__.RAST.CDS.994 or Bacillus_velezensis_L_H15__.RAST.CDS.2676 or Bacillus_velezensis_L_H15__.RAST.CDS.390 or Bacillus_velezensis_L_H15__.RAST.CDS.1884 or Bacillus_velezensis_L_H15__.RAST.CDS.1885 or Bacillus_velezensis_L_H15__.RAST.CDS.985 or Bacillus_velezensis_L_H15__.RAST.CDS.1908 or Bacillus_velezensis_L_H15__.RAST.CDS.2299.
- ATP + CoA + Fatty acid (iso-C16:0) ⇌ AMP + fa6coa,Iso-C16:0 CoA Isohexadecanoyl-CoA + Diphosphate in the cytosol. fatty-acid--CoA ligase (ISO16) (EC 6.2.1.3), encoded by Bacillus_velezensis_L_H15__.RAST.CDS.390 or Bacillus_velezensis_L_H15__.RAST.CDS.2676 or Bacillus_velezensis_L_H15__.RAST.CDS.1884 or Bacillus_velezensis_L_H15__.RAST.CDS.994 or Bacillus_velezensis_L_H15__.RAST.CDS.1885 or Bacillus_velezensis_L_H15__.RAST.CDS.2299 or Bacillus_velezensis_L_H15__.RAST.CDS.985 or Bacillus_velezensis_L_H15__.RAST.CDS.1908.
- ATP + CoA + Fatty acid (Iso-C17:0) ⇌ AMP + fa11coa, Iso-C17:0 CoA Isoheptadecanoyl-CoA + Diphosphate in the cytosol. fatty-acid--CoA ligase (ISO17) (EC 6.2.1.3), encoded by Bacillus_velezensis_L_H15__.RAST.CDS.2299 or Bacillus_velezensis_L_H15__.RAST.CDS.985 or Bacillus_velezensis_L_H15__.RAST.CDS.1908 or Bacillus_velezensis_L_H15__.RAST.CDS.1885 or Bacillus_velezensis_L_H15__.RAST.CDS.2676 or Bacillus_velezensis_L_H15__.RAST.CDS.390 or Bacillus_velezensis_L_H15__.RAST.CDS.1884 or Bacillus_velezensis_L_H15__.RAST.CDS.994.
- Acetoacetyl-CoA + H+ + NADH ⇌ (S)-3-hydroxybutanoyl-CoA(4-) + NAD+ in the cytosol. 3-hydroxyacyl-CoA dehydrogenase (acetoacetyl-CoA) (EC 1.1.1.35), encoded by Bacillus_velezensis_L_H15__.RAST.CDS.3088 and Bacillus_velezensis_L_H15__.RAST.CDS.3088.
- (S)-3-hydroxybutanoyl-CoA(4-) ⇌ crotonoyl-CoA(4-) + H2O in the cytosol. 3-hydroxyacyl-CoA dehydratase (3-hydroxybutanoyl-CoA) (EC 4.2.1.17), encoded by Bacillus_velezensis_L_H15__.RAST.CDS.1904 or Bacillus_velezensis_L_H15__.RAST.CDS.2674 or Bacillus_velezensis_L_H15__.RAST.CDS.2288 or Bacillus_velezensis_L_H15__.RAST.CDS.942 or Bacillus_velezensis_L_H15__.RAST.CDS.1762.
- 3-Oxohexanoyl-CoA + H+ + NADH ⇌ (S)-3-Hydroxyhexanoyl-CoA + NAD+ in the cytosol. 3-hydroxyacyl-CoA dehydrogenase (3-oxohexanoyl-CoA) (EC 1.1.1.35), encoded by Bacillus_velezensis_L_H15__.RAST.CDS.3088 and Bacillus_velezensis_L_H15__.RAST.CDS.3088.
- 3-Oxooctanoyl-CoA + H+ + NADH ⇌ (S)-3-Hydroxyoctanoyl-CoA + NAD+ in the cytosol. 3-hydroxyacyl-CoA dehydrogenase (3-oxooctanoyl-CoA) (EC 1.1.1.35), encoded by Bacillus_velezensis_L_H15__.RAST.CDS.3088 and Bacillus_velezensis_L_H15__.RAST.CDS.3088.
- (S)-3-Hydroxyoctanoyl-CoA ⇌ H2O + trans-Oct-2-enoyl-CoA in the cytosol. 3-hydroxyacyl-CoA dehydratase (3-hydroxyoctanoyl-CoA) (EC 4.2.1.17), encoded by Bacillus_velezensis_L_H15__.RAST.CDS.2288 or Bacillus_velezensis_L_H15__.RAST.CDS.2674 or Bacillus_velezensis_L_H15__.RAST.CDS.1904 or Bacillus_velezensis_L_H15__.RAST.CDS.942 or Bacillus_velezensis_L_H15__.RAST.CDS.1762.
- 3-Oxodecanoyl-CoA + H+ + NADH ⇌ (S)-3-Hydroxydecanoyl-CoA + NAD+ in the cytosol. 3-hydroxyacyl-CoA dehydrogenase (3-oxodecanoyl-CoA) (EC 1.1.1.35), encoded by Bacillus_velezensis_L_H15__.RAST.CDS.3088 and Bacillus_velezensis_L_H15__.RAST.CDS.3088.
- (S)-3-Hydroxydecanoyl-CoA ⇌ trans-Dec-2-enoyl-CoA + H2O in the cytosol. 3-hydroxyacyl-CoA dehydratase (3-hydroxydecanoyl-CoA) (EC 4.2.1.17), encoded by Bacillus_velezensis_L_H15__.RAST.CDS.942 or Bacillus_velezensis_L_H15__.RAST.CDS.1762 or Bacillus_velezensis_L_H15__.RAST.CDS.2674 or Bacillus_velezensis_L_H15__.RAST.CDS.1904 or Bacillus_velezensis_L_H15__.RAST.CDS.2288.
- 3-Oxododecanoyl-CoA + H+ + NADH ⇌ (S)-3-Hydroxydodecanoyl-CoA + NAD+ in the cytosol. 3-hydroxyacyl-CoA dehydrogenase (3-oxododecanoyl-CoA) (EC 1.1.1.35), encoded by Bacillus_velezensis_L_H15__.RAST.CDS.3088 and Bacillus_velezensis_L_H15__.RAST.CDS.3088.
- (S)-3-Hydroxydodecanoyl-CoA ⇌ trans-Dodec-2-enoyl-CoA + H2O in the cytosol. 3-hydroxyacyl-CoA dehydratase (3-hydroxydodecanoyl-CoA) (EC 4.2.1.17), encoded by Bacillus_velezensis_L_H15__.RAST.CDS.1762 or Bacillus_velezensis_L_H15__.RAST.CDS.942 or Bacillus_velezensis_L_H15__.RAST.CDS.2674 or Bacillus_velezensis_L_H15__.RAST.CDS.2288 or Bacillus_velezensis_L_H15__.RAST.CDS.1904.
- 3-Oxotetradecanoyl-CoA + H+ + NADH ⇌ (S)-3-Hydroxytetradecanoyl-CoA + NAD+ in the cytosol. 3-hydroxyacyl-CoA dehydrogenase (3-oxotetradecanoyl-CoA) (EC 1.1.1.35), encoded by Bacillus_velezensis_L_H15__.RAST.CDS.3088 and Bacillus_velezensis_L_H15__.RAST.CDS.3088.
- (S)-3-Hydroxytetradecanoyl-CoA ⇌ H2O + trans-Tetradec-2-enoyl-CoA in the cytosol. 3-hydroxyacyl-CoA dehydratase (3-hydroxytetradecanoyl-CoA) (EC 4.2.1.17), encoded by Bacillus_velezensis_L_H15__.RAST.CDS.1904 or Bacillus_velezensis_L_H15__.RAST.CDS.2674 or Bacillus_velezensis_L_H15__.RAST.CDS.2288 or Bacillus_velezensis_L_H15__.RAST.CDS.1762 or Bacillus_velezensis_L_H15__.RAST.CDS.942.
- 3-oxopalmitoyl-CoA(4-) + H+ + NADH ⇌ (S)-3-Hydroxyhexadecanoyl-CoA + NAD+ in the cytosol. 3-hydroxyacyl-CoA dehydrogenase (3-oxohexadecanoyl-CoA) (EC 1.1.1.35), encoded by Bacillus_velezensis_L_H15__.RAST.CDS.3088 and Bacillus_velezensis_L_H15__.RAST.CDS.3088.
- (S)-3-Hydroxyhexadecanoyl-CoA ⇌ H2O + trans-Hexadec-2-enoyl-CoA in the cytosol. 3-hydroxyacyl-CoA dehydratase (3-hydroxyhexadecanoyl-CoA) (EC 4.2.1.17), encoded by Bacillus_velezensis_L_H15__.RAST.CDS.2288 or Bacillus_velezensis_L_H15__.RAST.CDS.2674 or Bacillus_velezensis_L_H15__.RAST.CDS.1904 or Bacillus_velezensis_L_H15__.RAST.CDS.1762 or Bacillus_velezensis_L_H15__.RAST.CDS.942.
- (3S)-3-Hydroxyadipyl-CoA + NAD+ → H+ + NADH + 3-Oxoadipyl-CoA in the cytosol. 3-hydroxyadipyl-CoA dehydrogenase (NADH) (EC 1.1.1.35), encoded by Bacillus_velezensis_L_H15__.RAST.CDS.3088 and Bacillus_velezensis_L_H15__.RAST.CDS.3088.
- Acetyl-ACP + H+ + Malonyl-[acyl-carrier protein] → acyl carrier protein + Acetoacetyl-ACP + CO2 in the cytosol. beta-ketoacyl-ACP synthase (EC 2.3.1.41), encoded by (Bacillus_velezensis_L_H15__.RAST.CDS.1079 or Bacillus_velezensis_L_H15__.RAST.CDS.541) and (Bacillus_velezensis_L_H15__.RAST.CDS.1078 or Bacillus_velezensis_L_H15__.RAST.CDS.977).
- Acetoacetyl-ACP + H+ + NADPH ⇌ (3R)-3-Hydroxyacyl-[acyl-carrier protein] + NADP+ in the cytosol. 3-oxoacyl-[acyl-carrier-protein] reductase (n-C4:0) (EC 1.1.1.100), encoded by Bacillus_velezensis_L_H15__.RAST.CDS.3603 or Bacillus_velezensis_L_H15__.RAST.CDS.3607 or Bacillus_velezensis_L_H15__.RAST.CDS.2298 or Bacillus_velezensis_L_H15__.RAST.CDS.2755 or Bacillus_velezensis_L_H15__.RAST.CDS.1576 or Bacillus_velezensis_L_H15__.RAST.CDS.1940 or Bacillus_velezensis_L_H15__.RAST.CDS.3020.

Subsystem: Fatty acid synthesis